Glycerophospholipid metabolism in Hyalangium minutum DSM 14724
Subsystem of EMBL GEMs Hyalangium minutum DSM 14724, a genome-scale metabolic model of Hyalangium minutum DSM 14724. It holds 133 reactions and 31 genes.
The model file names no subsystems; reactions are grouped by the subsystem or pathway that their identifiers have in BiGG, VMH, KEGG or MetaCyc, so a group may be only a fragment of its pathway.

reaction | equation | compartment | EC | gene rule | PMID
Acyl-(acyl carrier protein):phosphate acyltransferase (C12:0) | Dodecanoyl-ACP (n-C12:0ACP) + H+ + Phosphate -> Acyl carrier protein + Dodecanoly-phosphate (n-C12:0) | cytosol | - | WP_044196197.1 | -
Acyl-phosphate:glycerol-3-phosphate acyltransferase (C12:0) | Dodecanoly-phosphate (n-C12:0) + Glycerol 3-phosphate -> 1-dodecanoyl-sn-glycerol 3-phosphate + H+ + Phosphate | cytosol | - | WP_044190558.1 | -
1-tetradecanoyl-sn-glycerol 3-phosphate O-acyltransferase (n-C12:0) | 1-dodecanoyl-sn-glycerol 3-phosphate + Dodecanoyl-ACP (n-C12:0ACP) -> Acyl carrier protein + 1,2-didodecanoyl-sn-glycerol 3-phosphate | cytosol | 2.3.1.51 | WP_044184212.1 or WP_044185687.1 or WP_044194918.1 | -
CDP-diacylglycerol synthetase (n-C12:0) | CTP + H+ + 1,2-didodecanoyl-sn-glycerol 3-phosphate -> CDP-1,2-didodecanoylglycerol + Diphosphate | cytosol | 2.7.7.41 | WP_044196175.1 | -
Phosphatidylglycerol synthase (n-C12:0) | CDP-1,2-didodecanoylglycerol + Glycerol 3-phosphate -> CMP + H+ + Phosphatidylglycerophosphate (didodecanoyl, n-C12:0) | cytosol | 2.7.8.5 | WP_044192198.1 or WP_083968741.1 | -
Phosphatidylserine syntase (n-C12:0) | CDP-1,2-didodecanoylglycerol + L-Serine -> CMP + H+ + Phosphatidylserine (didodecanoyl, n-C12:0) | cytosol | 2.7.8.8 | WP_044190506.1 | -
Phosphatidylserine decarboxylase (n-C12:0) | H+ + Phosphatidylserine (didodecanoyl, n-C12:0) -> CO2 + Phosphatidylethanolamine (didodecanoyl, n-C12:0) | cytosol | 4.1.1.65 | WP_044184890.1 or WP_052420542.1 | -
Acylphosphatase (C12:0) | Dodecanoly-phosphate (n-C12:0) + H2O -> Dodecanoate (n-C12:0) + 2 H+ + Phosphate | cytosol | - | WP_044195659.1 | -
2-acyl-glycerophospho-ethanolamine acyltransferase (n-C12:0) | 2-Acyl-sn-glycero-3-phosphoethanolamine (n-C12:0) + ATP + Dodecanoate (n-C12:0) -> AMP + Phosphatidylethanolamine (didodecanoyl, n-C12:0) + Diphosphate | cytosol | - | WP_044190693.1 | -
2-acyl-glycerophospho-glycerol acyltransferase (n-C12:0) | 2-Acyl-sn-glycero-3-phosphoglycerol (n-C12:0) + ATP + Dodecanoate (n-C12:0) -> AMP + Phosphatidylglycerol (didodecanoyl, n-C12:0) + Diphosphate | cytosol | - | WP_044190693.1 | -
Acyl-(acyl carrier protein):phosphate acyltransferase (C14:0) | H+ + Myristoyl-ACP (n-C14:0ACP) + Phosphate -> Acyl carrier protein + Tetradecanoyl-phosphate (n-C14:0) | cytosol | - | WP_044196197.1 | -
Acyl-phosphate:glycerol-3-phosphate acyltransferase (C14:0) | Glycerol 3-phosphate + Tetradecanoyl-phosphate (n-C14:0) -> 1-tetradecanoyl-sn-glycerol 3-phosphate + H+ + Phosphate | cytosol | - | WP_044190558.1 | -
1-tetradecanoyl-sn-glycerol 3-phosphate O-acyltransferase (n-C14:0) | 1-tetradecanoyl-sn-glycerol 3-phosphate + Myristoyl-ACP (n-C14:0ACP) -> Acyl carrier protein + 1,2-ditetradecanoyl-sn-glycerol 3-phosphate | cytosol | 2.3.1.51 | WP_044184212.1 or WP_044194918.1 | -
CDP-diacylglycerol synthetase (n-C14:0) | CTP + H+ + 1,2-ditetradecanoyl-sn-glycerol 3-phosphate -> CDP-1,2-ditetradecanoylglycerol + Diphosphate | cytosol | 2.7.7.41 | WP_044196175.1 | -
Phosphatidylglycerol synthase (n-C14:0) | CDP-1,2-ditetradecanoylglycerol + Glycerol 3-phosphate -> CMP + H+ + Phosphatidylglycerophosphate (ditetradecanoyl, n-C14:0) | cytosol | - | WP_044192198.1 or WP_083968741.1 | -
Phosphatidylserine syntase (n-C14:0) | CDP-1,2-ditetradecanoylglycerol + L-Serine -> CMP + H+ + Phosphatidylserine (ditetradecanoyl, n-C14:0) | cytosol | - | WP_044190506.1 | -
Phosphatidylserine decarboxylase (n-C14:0) | H+ + Phosphatidylserine (ditetradecanoyl, n-C14:0) -> CO2 + Phosphatidylethanolamine (ditetradecanoyl, n-C14:0) | cytosol | - | WP_044184890.1 or WP_052420542.1 | -
Acylphosphatase (C14:0) | H2O + Tetradecanoyl-phosphate (n-C14:0) -> 2 H+ + Phosphate + Tetradecanoate (n-C14:0) | cytosol | - | WP_044195659.1 | -
2-acyl-glycerophospho-ethanolamine acyltransferase (n-C14:0) | 2-Acyl-sn-glycero-3-phosphoethanolamine (n-C14:0) + ATP + Tetradecanoate (n-C14:0) -> AMP + Phosphatidylethanolamine (ditetradecanoyl, n-C14:0) + Diphosphate | cytosol | - | WP_044190693.1 | -
2-acyl-glycerophospho-glycerol acyltransferase (n-C14:0) | 2-Acyl-sn-glycero-3-phosphoglycerol (n-C14:0) + ATP + Tetradecanoate (n-C14:0) -> AMP + Phosphatidylglycerol (ditetradecanoyl, n-C14:0) + Diphosphate | cytosol | - | WP_044190693.1 | -
Acyl-(acyl carrier protein):phosphate acyltransferase (C14:1) | H+ + Phosphate + Cis-tetradec-7-enoyl-[acyl-carrier protein] (n-C14:1) -> Acyl carrier protein + Tetradecanoyl-phosphate (n-C14:1) | cytosol | - | WP_044196197.1 | -
Acyl-phosphate:glycerol-3-phosphate acyltransferase (C14:1) | Glycerol 3-phosphate + Tetradecanoyl-phosphate (n-C14:1) -> 1-tetradec-7-enoyl-sn-glycerol 3-phosphate + H+ + Phosphate | cytosol | - | WP_044190558.1 | -
1-tetradec-7-enoyl-sn-glycerol 3-phosphate O-acyltransferase (n-C14:1) | 1-tetradec-7-enoyl-sn-glycerol 3-phosphate + Cis-tetradec-7-enoyl-[acyl-carrier protein] (n-C14:1) -> Acyl carrier protein + 1,2-ditetradec-7-enoyl-sn-glycerol 3-phosphate | cytosol | 2.3.1.51 | WP_044184212.1 | -
CDP-diacylglycerol synthetase (n-C14:1) | CTP + H+ + 1,2-ditetradec-7-enoyl-sn-glycerol 3-phosphate -> CDP-1,2-ditetradec-7-enoylglycerol + Diphosphate | cytosol | 2.7.7.41 | WP_044196175.1 | -
Phosphatidylglycerol synthase (n-C14:1) | CDP-1,2-ditetradec-7-enoylglycerol + Glycerol 3-phosphate -> CMP + H+ + Phosphatidylglycerophosphate (ditetradec-7-enoyl, n-C14:1) | cytosol | - | WP_044192198.1 | -
Phosphatidylserine syntase (n-C14:1) | CDP-1,2-ditetradec-7-enoylglycerol + L-Serine -> CMP + H+ + Phosphatidylserine (ditetradec-7-enoyl, n-C14:1) | cytosol | - | WP_044190506.1 | -
Phosphatidylserine decarboxylase (n-C14:1) | H+ + Phosphatidylserine (ditetradec-7-enoyl, n-C14:1) -> CO2 + Phosphatidylethanolamine (ditetradec-7-enoyl, n-C14:1) | cytosol | - | WP_044184890.1 or WP_052420542.1 | -
Acylphosphatase (C14:1) | H2O + Tetradecanoyl-phosphate (n-C14:1) -> 2 H+ + Phosphate + Tetradecenoate (n-C14:1) | cytosol | - | WP_044195659.1 | -
2-acyl-glycerophospho-ethanolamine acyltransferase (n-C14:1) | 2-Acyl-sn-glycero-3-phosphoethanolamine (n-C14:1) + ATP + Tetradecenoate (n-C14:1) -> AMP + Phosphatidylethanolamine (ditetradec-7-enoyl, n-C14:1) + Diphosphate | cytosol | - | WP_044190693.1 | -
2-acyl-glycerophospho-glycerol acyltransferase (n-C14:1) | 2-Acyl-sn-glycero-3-phosphoglycerol (n-C14:1) + ATP + Tetradecenoate (n-C14:1) -> AMP + Phosphatidylglycerol (ditetradec-7-enoyl, n-C14:1) + Diphosphate | cytosol | - | WP_044190693.1 | -
Acyl-(acyl carrier protein):phosphate acyltransferase (C16:0) | H+ + Palmitoyl-ACP (n-C16:0ACP) + Phosphate -> Acyl carrier protein + Hexadecanoyl-phosphate (n-C16:0) | cytosol | - | WP_044196197.1 | -
Acyl-phosphate:glycerol-3-phosphate acyltransferase (C16:0) | Glycerol 3-phosphate + Hexadecanoyl-phosphate (n-C16:0) -> 1-hexadecanoyl-sn-glycerol 3-phosphate + H+ + Phosphate | cytosol | - | WP_044190558.1 | -
1-hexadecanoyl-sn-glycerol 3-phosphate O-acyltransferase (n-C16:0) | 1-hexadecanoyl-sn-glycerol 3-phosphate + Palmitoyl-ACP (n-C16:0ACP) -> Acyl carrier protein + 1,2-dihexadecanoyl-sn-glycerol 3-phosphate | cytosol | 2.3.1.51 | WP_044184212.1 or WP_044185687.1 or WP_044185838.1 or WP_044189543.1 or WP_044194918.1 | -
CDP-diacylglycerol synthetase (n-C16:0) | CTP + H+ + 1,2-dihexadecanoyl-sn-glycerol 3-phosphate -> CDP-1,2-dihexadecanoylglycerol + Diphosphate | cytosol | 2.7.7.41 | WP_044196175.1 | -
Phosphatidylglycerol synthase (n-C16:0) | CDP-1,2-dihexadecanoylglycerol + Glycerol 3-phosphate -> CMP + H+ + Phosphatidylglycerophosphate (dihexadecanoyl, n-C16:0) | cytosol | 2.7.8.5 | WP_044192198.1 or WP_083968741.1 | -
Phosphatidylserine syntase (n-C16:0) | CDP-1,2-dihexadecanoylglycerol + L-Serine -> CMP + H+ + Phosphatidylserine (dihexadecanoyl, n-C16:0) | cytosol | 2.7.8.8 | WP_044190506.1 | -
Phosphatidylserine decarboxylase (n-C16:0) | H+ + Phosphatidylserine (dihexadecanoyl, n-C16:0) -> CO2 + Phosphatidylethanolamine (dihexadecanoyl, n-C16:0) | cytosol | 4.1.1.65 | WP_044184890.1 or WP_052420542.1 | -
Acylphosphatase (C16:0) | H2O + Hexadecanoyl-phosphate (n-C16:0) -> 2 H+ + Hexadecanoate (n-C16:0) + Phosphate | cytosol | - | WP_044195659.1 | -
2-acyl-glycerophospho-ethanolamine acyltransferase (n-C16:0) | 2-Acyl-sn-glycero-3-phosphoethanolamine (n-C16:0) + ATP + Hexadecanoate (n-C16:0) -> AMP + Phosphatidylethanolamine (dihexadecanoyl, n-C16:0) + Diphosphate | cytosol | 2.3.1.40 | WP_044190693.1 | -
2-acyl-glycerophospho-glycerol acyltransferase (n-C16:0) | 2-Acyl-sn-glycero-3-phosphoglycerol (n-C16:0) + ATP + Hexadecanoate (n-C16:0) -> AMP + Phosphatidylglycerol (dihexadecanoyl, n-C16:0) + Diphosphate | cytosol | - | WP_044190693.1 | -
Acyl-(acyl carrier protein):phosphate acyltransferase (C16:1) | H+ + Cis-hexadec-9-enoyl-[acyl-carrier protein] (n-C16:1) + Phosphate -> Acyl carrier protein + Hexadecanoyl-phosphate (n-C16:1) | cytosol | - | WP_044196197.1 | -
Acyl-phosphate:glycerol-3-phosphate acyltransferase (C16:1) | Glycerol 3-phosphate + Hexadecanoyl-phosphate (n-C16:1) -> 1-hexadec-9-enoyl-sn-glycerol 3-phosphate + H+ + Phosphate | cytosol | - | WP_044190558.1 | -
1-hexadec-7-enoyl-sn-glycerol 3-phosphate O-acyltransferase (n-C16:1) | 1-hexadec-9-enoyl-sn-glycerol 3-phosphate + Cis-hexadec-9-enoyl-[acyl-carrier protein] (n-C16:1) -> Acyl carrier protein + 1,2-dihexadec-9-enoyl-sn-glycerol 3-phosphate | cytosol | 2.3.1.51 | WP_044184212.1 or WP_044185687.1 or WP_044189543.1 or WP_044194918.1 | -
CDP-diacylglycerol synthetase (n-C16:1) | CTP + H+ + 1,2-dihexadec-9-enoyl-sn-glycerol 3-phosphate -> CDP-1,2-dihexadec-9-enoylglycerol + Diphosphate | cytosol | 2.7.7.41 | WP_044196175.1 | -
Phosphatidylglycerol synthase (n-C16:1) | CDP-1,2-dihexadec-9-enoylglycerol + Glycerol 3-phosphate -> CMP + H+ + Phosphatidylglycerophosphate (dihexadec-9-enoyl, n-C16:1) | cytosol | 2.7.8.5 | WP_044192198.1 or WP_083968741.1 | -
Phosphatidylserine syntase (n-C16:1) | CDP-1,2-dihexadec-9-enoylglycerol + L-Serine -> CMP + H+ + Phosphatidylserine (dihexadec-9-enoyl, n-C16:1) | cytosol | 2.7.8.8 | WP_044190506.1 | -
Phosphatidylserine decarboxylase (n-C16:1) | H+ + Phosphatidylserine (dihexadec-9-enoyl, n-C16:1) -> CO2 + Phosphatidylethanolamine (dihexadec-9enoyl, n-C16:1) | cytosol | 4.1.1.65 | WP_044184890.1 or WP_052420542.1 | -
Acylphosphatase (C16:1) | H2O + Hexadecanoyl-phosphate (n-C16:1) -> 2 H+ + Hexadecenoate (n-C16:1) + Phosphate | cytosol | - | WP_044195659.1 | -
2-acyl-glycerophospho-glycerol acyltransferase (n-C16:1) | 2-Acyl-sn-glycero-3-phosphoglycerol (n-C16:1) + ATP + Hexadecenoate (n-C16:1) -> AMP + Phosphatidylglycerol (dihexadec-9-enoyl, n-C16:1) + Diphosphate | cytosol | - | WP_044190693.1 | -
Acyl-(acyl carrier protein):phosphate acyltransferase (C18:0) | H+ + Octadecanoyl-ACP (n-C18:0ACP) + Phosphate -> Acyl carrier protein + Octadecanoyl-phosphate (n-C18:0) | cytosol | - | WP_044196197.1 | -
Acyl-phosphate:glycerol-3-phosphate acyltransferase (C18:0) | Glycerol 3-phosphate + Octadecanoyl-phosphate (n-C18:0) -> 1-octadecanoyl-sn-glycerol 3-phosphate + H+ + Phosphate | cytosol | - | WP_044190558.1 | -
1-octadecanoyl-sn-glycerol 3-phosphate O-acyltransferase (n-C18:0) | 1-octadecanoyl-sn-glycerol 3-phosphate + Octadecanoyl-ACP (n-C18:0ACP) -> Acyl carrier protein + 1,2-dioctadecanoyl-sn-glycerol 3-phosphate | cytosol | 2.3.1.51 | WP_044184212.1 or WP_044185687.1 or WP_044189543.1 or WP_044194918.1 | -
CDP-diacylglycerol synthetase (n-C18:0) | CTP + H+ + 1,2-dioctadecanoyl-sn-glycerol 3-phosphate -> CDP-1,2-dioctadecanoylglycerol + Diphosphate | cytosol | 2.7.7.41 | WP_044196175.1 | -
Phosphatidylglycerol synthase (n-C18:0) | CDP-1,2-dioctadecanoylglycerol + Glycerol 3-phosphate -> CMP + H+ + Phosphatidylglycerophosphate (dioctadecanoyl, n-C18:0) | cytosol | 2.7.8.5 | WP_044192198.1 or WP_083968741.1 | -
Phosphatidylserine syntase (n-C18:0) | CDP-1,2-dioctadecanoylglycerol + L-Serine -> CMP + H+ + Phosphatidylserine (dioctadecanoyl, n-C18:0) | cytosol | 2.7.8.8 | WP_044190506.1 | -
Phosphatidylserine decarboxylase (n-C18:0) | H+ + Phosphatidylserine (dioctadecanoyl, n-C18:0) -> CO2 + Phosphatidylethanolamine (dioctadecanoyl, n-C18:0) | cytosol | 4.1.1.65 | WP_044184890.1 or WP_052420542.1 | -
Acylphosphatase (C18:0) | H2O + Octadecanoyl-phosphate (n-C18:0) -> 2 H+ + Octadecanoate (n-C18:0) + Phosphate | cytosol | - | WP_044195659.1 | -
2-acyl-glycerophospho-ethanolamine acyltransferase (n-C18:0) | 2-Acyl-sn-glycero-3-phosphoethanolamine (n-C18:0) + ATP + Octadecanoate (n-C18:0) -> AMP + Phosphatidylethanolamine (dioctadecanoyl, n-C18:0) + Diphosphate | cytosol | 2.3.1.40 | WP_044190693.1 | -
2-acyl-glycerophospho-glycerol acyltransferase (n-C18:0) | 2-Acyl-sn-glycero-3-phosphoglycerol (n-C18:0) + ATP + Octadecanoate (n-C18:0) -> AMP + Phosphatidylglycerol (dioctadecanoyl, n-C18:0) + Diphosphate | cytosol | - | WP_044190693.1 | -
Acyl-(acyl carrier protein):phosphate acyltransferase (C18:1) | H+ + Cis-octadec-11-enoyl-[acyl-carrier protein] (n-C18:1) + Phosphate -> Acyl carrier protein + Octadecanoyl-phosphate (n-C18:1) | cytosol | - | WP_044196197.1 | -
Acyl-phosphate:glycerol-3-phosphate acyltransferase (C18:1) | Glycerol 3-phosphate + Octadecanoyl-phosphate (n-C18:1) -> 1-octadec-11-enoyl-sn-glycerol 3-phosphate + H+ + Phosphate | cytosol | - | WP_044190558.1 | -
1-octadec-7-enoyl-sn-glycerol 3-phosphate O-acyltransferase (n-C18:1) | 1-octadec-11-enoyl-sn-glycerol 3-phosphate + Cis-octadec-11-enoyl-[acyl-carrier protein] (n-C18:1) -> Acyl carrier protein + 1,2-dioctadec-11-enoyl-sn-glycerol 3-phosphate | cytosol | 2.3.1.51 | WP_044184212.1 or WP_044185687.1 or WP_044189543.1 or WP_044194918.1 | -
CDP-diacylglycerol synthetase (n-C18:1) | CTP + H+ + 1,2-dioctadec-11-enoyl-sn-glycerol 3-phosphate -> CDP-1,2-dioctadec-11-enoylglycerol + Diphosphate | cytosol | 2.7.7.41 | WP_044196175.1 | -
Phosphatidylglycerol synthase (n-C18:1) | CDP-1,2-dioctadec-11-enoylglycerol + Glycerol 3-phosphate -> CMP + H+ + Phosphatidylglycerophosphate (dioctadec-11-enoyl, n-C18:1) | cytosol | 2.7.8.5 | WP_044192198.1 or WP_083968741.1 | -
Phosphatidylserine syntase (n-C18:1) | CDP-1,2-dioctadec-11-enoylglycerol + L-Serine -> CMP + H+ + Phosphatidylserine (dioctadec-11-enoyl, n-C18:1) | cytosol | 2.7.8.8 | WP_044190506.1 | -
Phosphatidylserine decarboxylase (n-C18:1) | H+ + Phosphatidylserine (dioctadec-11-enoyl, n-C18:1) -> CO2 + Phosphatidylethanolamine (dioctadec-11-enoyl, n-C18:1) | cytosol | 4.1.1.65 | WP_044184890.1 or WP_052420542.1 | -
Acylphosphatase (C18:1) | H2O + Octadecanoyl-phosphate (n-C18:1) -> 2 H+ + Octadecenoate (n-C18:1) + Phosphate | cytosol | - | WP_044195659.1 | -
2-acyl-glycerophospho-glycerol acyltransferase (n-C18:1) | 2-Acyl-sn-glycero-3-phosphoglycerol (n-C18:1) + ATP + Octadecenoate (n-C18:1) -> AMP + Phosphatidylglycerol (dioctadec-11-enoyl, n-C18:1) + Diphosphate | cytosol | - | WP_044190693.1 | -
Diacylglycerol kinase (n-C12:0) | 1,2-Diacyl-sn-glycerol (didodecanoyl, n-C12:0) + ATP -> ADP + H+ + 1,2-didodecanoyl-sn-glycerol 3-phosphate | cytosol | - | WP_044192340.1 or WP_044193868.1 | -
Diacylglycerol kinase (n-C14:0) | 1,2-Diacyl-sn-glycerol (ditetradecanoyl, n-C14:0) + ATP -> ADP + H+ + 1,2-ditetradecanoyl-sn-glycerol 3-phosphate | cytosol | - | WP_044192340.1 or WP_044193868.1 | -
Diacylglycerol kinase (n-C14:1) | 1,2-Diacyl-sn-glycerol (ditetradec-7-enoyl, n-C14:1) + ATP -> ADP + H+ + 1,2-ditetradec-7-enoyl-sn-glycerol 3-phosphate | cytosol | - | WP_044192340.1 | -
Diacylglycerol kinase (n-C16:0) | 1,2-Diacyl-sn-glycerol (dihexadecanoyl, n-C16:0) + ATP -> ADP + H+ + 1,2-dihexadecanoyl-sn-glycerol 3-phosphate | cytosol | 2.7.1.107 | WP_044192340.1 or WP_044193868.1 | -
Diacylglycerol kinase (n-C16:1) | 1,2-Diacyl-sn-glycerol (dihexadec-9-enoyl, n-C16:1) + ATP -> ADP + H+ + 1,2-dihexadec-9-enoyl-sn-glycerol 3-phosphate | cytosol | - | WP_044192340.1 or WP_044193868.1 | -
Diacylglycerol kinase (n-C18:0) | 1,2-Diacyl-sn-glycerol (dioctadecanoyl, n-C18:0) + ATP -> ADP + H+ + 1,2-dioctadecanoyl-sn-glycerol 3-phosphate | cytosol | - | WP_044192340.1 or WP_044193868.1 | -
Diacylglycerol kinase (n-C18:1) | 1,2-Diacyl-sn-glycerol (dioctadec-11-enoyl, n-C18:1) + ATP -> ADP + H+ + 1,2-dioctadec-11-enoyl-sn-glycerol 3-phosphate | cytosol | - | WP_044192340.1 or WP_044193868.1 | -
Lysophospholipase L2 (2-acylglycerophosphoethanolamine, n-C12:0) | 2-Acyl-sn-glycero-3-phosphoethanolamine (n-C12:0) + H2O -> Dodecanoate (n-C12:0) + Sn-Glycero-3-phosphoethanolamine + H+ | cytosol | - | - | -
Glycerophosphodiester phosphodiesterase (Glycerophosphoethanolamine) | Sn-Glycero-3-phosphoethanolamine + H2O -> Ethanolamine + Glycerol 3-phosphate + H+ | cytosol | 3.1.4.46 | WP_044193439.1 or WP_044199651.1 or WP_052420531.1 or WP_083969200.1 | -
Glycerol-3-phosphate acyltransferase (C12:0) | Dodecanoyl-ACP (n-C12:0ACP) + Glycerol 3-phosphate -> 1-dodecanoyl-sn-glycerol 3-phosphate + Acyl carrier protein | cytosol | 2.3.1.15 | WP_044191608.1 or (WP_044190996.1 and WP_044191608.1) | -
Glycerol-3-phosphate acyltransferase (C14:0) | Glycerol 3-phosphate + Myristoyl-ACP (n-C14:0ACP) -> 1-tetradecanoyl-sn-glycerol 3-phosphate + Acyl carrier protein | cytosol | 2.3.1.15 | WP_044191608.1 or (WP_044190996.1 and WP_044191608.1) | -
Glycerol-3-phosphate acyltransferase (C14:1) | Glycerol 3-phosphate + Cis-tetradec-7-enoyl-[acyl-carrier protein] (n-C14:1) -> 1-tetradec-7-enoyl-sn-glycerol 3-phosphate + Acyl carrier protein | cytosol | 2.3.1.15 | WP_044191608.1 or (WP_044190996.1 and WP_044191608.1) | -
Glycerol-3-phosphate acyltransferase (C16:0) | Glycerol 3-phosphate + Palmitoyl-ACP (n-C16:0ACP) -> 1-hexadecanoyl-sn-glycerol 3-phosphate + Acyl carrier protein | cytosol | 2.3.1.15 | WP_044191608.1 or (WP_044190996.1 and WP_044191608.1) | -
Glycerol-3-phosphate acyltransferase (C16:1) | Glycerol 3-phosphate + Cis-hexadec-9-enoyl-[acyl-carrier protein] (n-C16:1) -> 1-hexadec-9-enoyl-sn-glycerol 3-phosphate + Acyl carrier protein | cytosol | 2.3.1.15 | WP_044191608.1 or (WP_044190996.1 and WP_044191608.1) | -
Glycerol-3-phosphate acyltransferase (C18:0) | Glycerol 3-phosphate + Octadecanoyl-ACP (n-C18:0ACP) -> 1-octadecanoyl-sn-glycerol 3-phosphate + Acyl carrier protein | cytosol | 2.3.1.15 | WP_044191608.1 or (WP_044190996.1 and WP_044191608.1) | -
Glycerol-3-phosphate acyltransferase (C18:1) | Glycerol 3-phosphate + Cis-octadec-11-enoyl-[acyl-carrier protein] (n-C18:1) -> 1-octadec-11-enoyl-sn-glycerol 3-phosphate + Acyl carrier protein | cytosol | 2.3.1.15 | WP_044191608.1 or (WP_044190996.1 and WP_044191608.1) | -
Glycerol-3-phosphate dehydrogenase (NAD) | Glycerol 3-phosphate + NAD+ <-> Dihydroxyacetone phosphate + H+ + NADH | cytosol | 1.1.1.94 | WP_044192957.1 or WP_044198397.1 | -
Lysophospholipase L2 (2-acylglycerophosphoethanolamine, n-C14:0) | 2-Acyl-sn-glycero-3-phosphoethanolamine (n-C14:0) + H2O -> Sn-Glycero-3-phosphoethanolamine + H+ + Tetradecanoate (n-C14:0) | cytosol | - | - | -
Lysophospholipase L2 (2-acylglycerophosphoethanolamine, n-C14:1) | 2-Acyl-sn-glycero-3-phosphoethanolamine (n-C14:1) + H2O -> Sn-Glycero-3-phosphoethanolamine + H+ + Tetradecenoate (n-C14:1) | cytosol | - | - | -
Lysophospholipase L2 (2-acylglycerophosphoethanolamine, n-C16:0) | 2-Acyl-sn-glycero-3-phosphoethanolamine (n-C16:0) + H2O -> Sn-Glycero-3-phosphoethanolamine + H+ + Hexadecanoate (n-C16:0) | cytosol | 3.1.1.5 | WP_044192226.1 | -
Lysophospholipase L2 (2-acylglycerophosphoethanolamine, n-C16:1) | 2-Acyl-sn-glycero-3-phosphoethanolamine (n-C16:1) + H2O -> Sn-Glycero-3-phosphoethanolamine + H+ + Hexadecenoate (n-C16:1) | cytosol | - | - | -
Lysophospholipase L2 (2-acylglycerophosphoethanolamine, n-C18:0) | 2-Acyl-sn-glycero-3-phosphoethanolamine (n-C18:0) + H2O -> Sn-Glycero-3-phosphoethanolamine + H+ + Octadecanoate (n-C18:0) | cytosol | 3.1.1.5 | WP_044192226.1 | -
Lysophospholipase L2 (2-acylglycerophosphoethanolamine, n-C18:1) | 2-Acyl-sn-glycero-3-phosphoethanolamine (n-C18:1) + H2O -> Sn-Glycero-3-phosphoethanolamine + H+ + Octadecenoate (n-C18:1) | cytosol | - | - | -
Lysophospholipase L2 (2-acylglycerophosphoglycerol, n-C18:1) | 2-Acyl-sn-glycero-3-phosphoglycerol (n-C18:1) + H2O -> Glycerophosphoglycerol + H+ + Octadecenoate (n-C18:1) | cytosol | - | - | -
Glycerophosphodiester phosphodiesterase (Glycerophosphoglycerol) | Glycerophosphoglycerol + H2O -> Glycerol + Glycerol 3-phosphate + H+ | cytosol | 3.1.4.46 | WP_044193439.1 or WP_044199651.1 or WP_052420531.1 | -
Phosphatidate phosphatase (periplasmic, n-C18:1) | H2O + 1,2-dioctadec-11-enoyl-sn-glycerol 3-phosphate -> 1,2-Diacyl-sn-glycerol (dioctadec-11-enoyl, n-C18:1) + Phosphate | periplasm | - | - | -
Phosphatidylglycerol phosphate phosphatase (periplasm, n-C14:0) | H2O + Phosphatidylglycerophosphate (didodecanoyl, n-C12:0) -> Phosphatidylglycerol (didodecanoyl, n-C12:0) + Phosphate | periplasm | 3.1.3.27 | - | -
Cardiolipin synthase (periplasmic, n-C12:0) | 2 Phosphatidylglycerol (didodecanoyl, n-C12:0) <-> Cardiolipin (tetradodecanoyl, n-C12:0) + Glycerol | periplasm | - | WP_044198794.1 or WP_052419973.1 or WP_052420067.1 or WP_075306469.1 or WP_083969134.1 | -
Cardiolipin hydrolase (periplasm, n-C12:0) | Cardiolipin (tetradodecanoyl, n-C12:0) + H2O -> H+ + 1,2-didodecanoyl-sn-glycerol 3-phosphate + Phosphatidylglycerol (didodecanoyl, n-C12:0) | periplasm | - | - | -
Phosphatidate phosphatase (periplasmic, n-C12:0) | H2O + 1,2-didodecanoyl-sn-glycerol 3-phosphate -> 1,2-Diacyl-sn-glycerol (didodecanoyl, n-C12:0) + Phosphate | periplasm | - | - | -
Phospholipase A1 (phosphatidylglycerol, n-C12:0) (periplasm) | H2O + Phosphatidylglycerol (didodecanoyl, n-C12:0) -> 2-Acyl-sn-glycero-3-phosphoglycerol (n-C12:0) + Dodecanoate (n-C12:0) + H+ | periplasm | - | - | -
Cardiolipin synthase (periplasmic, n-C14:0) | 2 Phosphatidylglycerol (ditetradecanoyl, n-C14:0) <-> Cardiolipin (tetratetradecanoyl, n-C14:0) + Glycerol | periplasm | - | WP_044198794.1 or WP_052420067.1 or WP_075306469.1 or WP_083969134.1 | -
Cardiolipin hydrolase (periplasm, n-C14:0) | Cardiolipin (tetratetradecanoyl, n-C14:0) + H2O -> H+ + 1,2-ditetradecanoyl-sn-glycerol 3-phosphate + Phosphatidylglycerol (ditetradecanoyl, n-C14:0) | periplasm | - | - | -
Phosphatidate phosphatase (periplasmic, n-C14:0) | H2O + 1,2-ditetradecanoyl-sn-glycerol 3-phosphate -> 1,2-Diacyl-sn-glycerol (ditetradecanoyl, n-C14:0) + Phosphate | periplasm | - | - | -
Phospholipase A1 (phosphatidylglycerol, n-C14:0) (periplasm) | H2O + Phosphatidylglycerol (ditetradecanoyl, n-C14:0) -> 2-Acyl-sn-glycero-3-phosphoglycerol (n-C14:0) + H+ + Tetradecanoate (n-C14:0) | periplasm | - | - | -
Cardiolipin synthase (periplasmic, n-C14:1) | 2 Phosphatidylglycerol (ditetradec-7-enoyl, n-C14:1) <-> Cardiolipin (tetratetradec-7-enoyl, n-C14:1) + Glycerol | periplasm | - | WP_044198794.1 or WP_052420067.1 or WP_075306469.1 or WP_083969134.1 | -
Cardiolipin hydrolase (periplasm, n-C14:1) | Cardiolipin (tetratetradec-7-enoyl, n-C14:1) + H2O -> H+ + 1,2-ditetradec-7-enoyl-sn-glycerol 3-phosphate + Phosphatidylglycerol (ditetradec-7-enoyl, n-C14:1) | periplasm | - | - | -
Phosphatidate phosphatase (periplasmic, n-C14:1) | H2O + 1,2-ditetradec-7-enoyl-sn-glycerol 3-phosphate -> 1,2-Diacyl-sn-glycerol (ditetradec-7-enoyl, n-C14:1) + Phosphate | periplasm | - | - | -
Phospholipase A1 (phosphatidylglycerol, n-C14:1) (periplasm) | H2O + Phosphatidylglycerol (ditetradec-7-enoyl, n-C14:1) -> 2-Acyl-sn-glycero-3-phosphoglycerol (n-C14:1) + H+ + Tetradecenoate (n-C14:1) | periplasm | - | - | -
Cardiolipin synthase (periplasmic, n-C16:0) | 2 Phosphatidylglycerol (dihexadecanoyl, n-C16:0) <-> Cardiolipin (tetrahexadecanoyl, n-C16:0) + Glycerol | periplasm | - | WP_044198794.1 or WP_052419973.1 or WP_052420067.1 or WP_075306469.1 or WP_083969134.1 | -
Cardiolipin hydrolase (periplasm, n-C16:0) | Cardiolipin (tetrahexadecanoyl, n-C16:0) + H2O -> H+ + 1,2-dihexadecanoyl-sn-glycerol 3-phosphate + Phosphatidylglycerol (dihexadecanoyl, n-C16:0) | periplasm | - | - | -
Phosphatidate phosphatase (periplasmic, n-C16:0) | H2O + 1,2-dihexadecanoyl-sn-glycerol 3-phosphate -> 1,2-Diacyl-sn-glycerol (dihexadecanoyl, n-C16:0) + Phosphate | periplasm | 3.1.3.4 | - | -
Phospholipase A1 (phosphatidylglycerol, n-C16:0) (periplasm) | H2O + Phosphatidylglycerol (dihexadecanoyl, n-C16:0) -> 2-Acyl-sn-glycero-3-phosphoglycerol (n-C16:0) + H+ + Hexadecanoate (n-C16:0) | periplasm | - | - | -
Cardiolipin synthase (periplasmic, n-C16:1) | 2 Phosphatidylglycerol (dihexadec-9-enoyl, n-C16:1) <-> Cardiolipin (tetrahexadec-9-enoyl, n-C16:1) + Glycerol | periplasm | - | WP_044198794.1 or WP_052419973.1 or WP_052420067.1 or WP_075306469.1 or WP_083969134.1 | -
Cardiolipin hydrolase (periplasm, n-C16:1) | Cardiolipin (tetrahexadec-9-enoyl, n-C16:1) + H2O -> H+ + 1,2-dihexadec-9-enoyl-sn-glycerol 3-phosphate + Phosphatidylglycerol (dihexadec-9-enoyl, n-C16:1) | periplasm | - | - | -
Phosphatidate phosphatase (periplasmic, n-C16:1) | H2O + 1,2-dihexadec-9-enoyl-sn-glycerol 3-phosphate -> 1,2-Diacyl-sn-glycerol (dihexadec-9-enoyl, n-C16:1) + Phosphate | periplasm | - | - | -
Phospholipase A1 (phosphatidylglycerol, n-C16:1) (periplasm) | H2O + Phosphatidylglycerol (dihexadec-9-enoyl, n-C16:1) -> 2-Acyl-sn-glycero-3-phosphoglycerol (n-C16:1) + H+ + Hexadecenoate (n-C16:1) | periplasm | - | - | -
Cardiolipin synthase (periplasmic, n-C18:0) | 2 Phosphatidylglycerol (dioctadecanoyl, n-C18:0) <-> Cardiolipin (tetraoctadecanoyl, n-C18:0) + Glycerol | periplasm | - | WP_044198794.1 or WP_052419973.1 or WP_052420067.1 or WP_075306469.1 or WP_083969134.1 | -
Cardiolipin hydrolase (periplasm, n-C18:0) | Cardiolipin (tetraoctadecanoyl, n-C18:0) + H2O -> H+ + 1,2-dioctadecanoyl-sn-glycerol 3-phosphate + Phosphatidylglycerol (dioctadecanoyl, n-C18:0) | periplasm | - | - | -
Phosphatidate phosphatase (periplasmic, n-C18:0) | H2O + 1,2-dioctadecanoyl-sn-glycerol 3-phosphate -> 1,2-Diacyl-sn-glycerol (dioctadecanoyl, n-C18:0) + Phosphate | periplasm | - | - | -
Phospholipase A1 (phosphatidylglycerol, n-C18:0) (periplasm) | H2O + Phosphatidylglycerol (dioctadecanoyl, n-C18:0) -> 2-Acyl-sn-glycero-3-phosphoglycerol (n-C18:0) + H+ + Octadecanoate (n-C18:0) | periplasm | - | - | -
Phosphatidylglycerol phosphate phosphatase (periplasm, n-C14:0) | H2O + Phosphatidylglycerophosphate (ditetradecanoyl, n-C14:0) -> Phosphatidylglycerol (ditetradecanoyl, n-C14:0) + Phosphate | periplasm | - | - | -
Phosphatidylglycerol phosphate phosphatase (periplasm, n-C14:1) | H2O + Phosphatidylglycerophosphate (ditetradec-7-enoyl, n-C14:1) -> Phosphatidylglycerol (ditetradec-7-enoyl, n-C14:1) + Phosphate | periplasm | - | - | -
Phosphatidylglycerol phosphate phosphatase (periplasm, n-C16:0) | H2O + Phosphatidylglycerophosphate (dihexadecanoyl, n-C16:0) -> Phosphatidylglycerol (dihexadecanoyl, n-C16:0) + Phosphate | periplasm | 3.1.3.27 | - | -
Phosphatidylglycerol phosphate phosphatase (periplasm, n-C16:1) | H2O + Phosphatidylglycerophosphate (dihexadec-9-enoyl, n-C16:1) -> Phosphatidylglycerol (dihexadec-9-enoyl, n-C16:1) + Phosphate | periplasm | 3.1.3.27 | - | -
Phosphatidylglycerol phosphate phosphatase (periplasm, n-C18:0) | H2O + Phosphatidylglycerophosphate (dioctadecanoyl, n-C18:0) -> Phosphatidylglycerol (dioctadecanoyl, n-C18:0) + Phosphate | periplasm | 3.1.3.27 | - | -
Phosphatidylglycerol phosphate phosphatase (periplasm, n-C18:1) | H2O + Phosphatidylglycerophosphate (dioctadec-11-enoyl, n-C18:1) -> Phosphatidylglycerol (dioctadec-11-enoyl, n-C18:1) + Phosphate | periplasm | 3.1.3.27 | - | -
Phospholipase A1 (phosphatidylglycerol, n-C18:1) (periplasm) | H2O + Phosphatidylglycerol (dioctadec-11-enoyl, n-C18:1) -> 2-Acyl-sn-glycero-3-phosphoglycerol (n-C18:1) + H+ + Octadecenoate (n-C18:1) | periplasm | - | - | -
Phospholipase A1 (phosphatidylethanolamine, n-C12:0) (periplasm) | H2O + Phosphatidylethanolamine (didodecanoyl, n-C12:0) -> 2-Acyl-sn-glycero-3-phosphoethanolamine (n-C12:0) + Dodecanoate (n-C12:0) + H+ | periplasm | - | - | -
Phospholipase A1 (phosphatidylethanolamine, n-C14:0) (periplasm) | H2O + Phosphatidylethanolamine (ditetradecanoyl, n-C14:0) -> 2-Acyl-sn-glycero-3-phosphoethanolamine (n-C14:0) + H+ + Tetradecanoate (n-C14:0) | periplasm | - | - | -
Phospholipase A1 (phosphatidylethanolamine, n-C14:1) (periplasm) | H2O + Phosphatidylethanolamine (ditetradec-7-enoyl, n-C14:1) -> 2-Acyl-sn-glycero-3-phosphoethanolamine (n-C14:1) + H+ + Tetradecenoate (n-C14:1) | periplasm | - | - | -
Phospholipase A1 (phosphatidylethanolamine, n-C16:0) (periplasm) | H2O + Phosphatidylethanolamine (dihexadecanoyl, n-C16:0) -> 2-Acyl-sn-glycero-3-phosphoethanolamine (n-C16:0) + H+ + Hexadecanoate (n-C16:0) | periplasm | 3.1.1.32 | - | -
Phospholipase A1 (phosphatidylethanolamine, n-C16:1) (periplasm) | H2O + Phosphatidylethanolamine (dihexadec-9enoyl, n-C16:1) -> 2-Acyl-sn-glycero-3-phosphoethanolamine (n-C16:1) + H+ + Hexadecenoate (n-C16:1) | periplasm | - | - | -
Phospholipase A1 (phosphatidylethanolamine, n-C18:0) (periplasm) | H2O + Phosphatidylethanolamine (dioctadecanoyl, n-C18:0) -> 2-Acyl-sn-glycero-3-phosphoethanolamine (n-C18:0) + H+ + Octadecanoate (n-C18:0) | periplasm | 3.1.1.32 | - | -
Phospholipase A1 (phosphatidylethanolamine, n-C18:1) (periplasm) | H2O + Phosphatidylethanolamine (dioctadec-11-enoyl, n-C18:1) -> 2-Acyl-sn-glycero-3-phosphoethanolamine (n-C18:1) + H+ + Octadecenoate (n-C18:1) | periplasm | - | - | -

Genes: WP_044190693.1, WP_044196197.1, WP_044184212.1, WP_044185687.1, WP_044194918.1, WP_044185838.1, WP_044189543.1, WP_044190558.1, WP_044195659.1, WP_044198794.1, WP_052419973.1, WP_052420067.1, WP_075306469.1, WP_083969134.1, WP_044192340.1, WP_044193868.1, WP_044196175.1, WP_044191608.1, WP_044190996.1, WP_044192957.1, WP_044198397.1, WP_044193439.1, WP_044199651.1, WP_052420531.1, WP_083969200.1, WP_044192226.1, WP_044192198.1, WP_083968741.1, WP_044184890.1, WP_052420542.1, WP_044190506.1